# Redox homeostasis > ascorbate-based redox regulation > ascorbate metabolism > L-galactose biosynthesis pathway > phosphomannose isomerase (PMI)

Organism: Hordeum vulgare
Source: MapMan bin assignment (PLAZA 5.0)

Genes assigned to this bin (2):
- Horvu_MOREX_4H01G191700
- Horvu_MOREX_3H01G028100

Identifier: 10.5.6.1.1
Parent bin: Redox homeostasis > ascorbate-based redox regulation > ascorbate metabolism > L-galactose biosynthesis pathway
